Organism: Cucumis sativus L.
Source: MapMan bin assignment (PLAZA 5.0)

3-ketoacyl-CoA reductase (2):
CsaV3_2G025130 CsaV3_5G030680

3-hydroxyacyl-CoA dehydratase (1):
CsaV3_3G006860

Enoyl-CoA reductase (1):
CsaV3_5G026640

Condensing enzyme activities (18):
CsaV3_1G031130 CsaV3_1G033910 CsaV3_2G028410 CsaV3_2G028690 CsaV3_3G007660 CsaV3_3G012730 CsaV3_3G016480 CsaV3_3G016490 CsaV3_3G016500 CsaV3_3G043140 CsaV3_4G036210 CsaV3_5G006600 CsaV3_5G006620 CsaV3_5G034300 CsaV3_6G022090 CsaV3_6G037390 CsaV3_6G037400 CsaV3_6G042500

MapMan bin: Lipid metabolism > fatty acid biosynthesis > endoplasmic reticulum-localized fatty acid elongase (FAE) system > fatty acid elongation complex
Identifier: 5.1.6.1
Parent bin: Lipid metabolism > fatty acid biosynthesis > endoplasmic reticulum-localized fatty acid elongase (FAE) system
Child terms with annotated genes: Lipid metabolism > fatty acid biosynthesis > endoplasmic reticulum-localized fatty acid elongase (FAE) system > fatty acid elongation complex > 3-ketoacyl-CoA reductase (KCR) (2); Lipid metabolism > fatty acid biosynthesis > endoplasmic reticulum-localized fatty acid elongase (FAE) system > fatty acid elongation complex > 3-hydroxyacyl-CoA dehydratase (HCD) (1); Lipid metabolism > fatty acid biosynthesis > endoplasmic reticulum-localized fatty acid elongase (FAE) system > fatty acid elongation complex > enoyl-CoA reductase (ECR) (1); Lipid metabolism > fatty acid biosynthesis > endoplasmic reticulum-localized fatty acid elongase (FAE) system > fatty acid elongation complex > condensing enzyme activities (18)
